# Biosynthesis of unsaturated fatty acids - Drosophila navojoa
KEGG pathway dnv01040
Organism: Drosophila navojoa (Eukaryotes > Animals > Insects > Diptera)
Derived from the reference map by orthology, which does not show that the pathway is active here.
Class: Metabolism > Lipid metabolism

[beta-Oxidation, peroxisome, VLCFA (module M00861, complete in this genome)]
1. (6Z,9Z,12Z,15Z,18Z,21Z)-Tetracosahexaenoyl-CoA => (2E,6Z,9Z,12Z,15Z,18Z,21Z)-Tetracosaheptaenoyl-CoA. (6Z,9Z,12Z,15Z,18Z,21Z)-Tetracosahexaenoyl-CoA + Oxygen <=> (2E,6Z,9Z,12Z,15Z,18Z,21Z)-Tetracosaheptaenoyl-CoA + Hydrogen peroxide (R07934, EC 1.3.3.6). Catalysed by acyl-CoA oxidase: Acox57D-d (108654923), Acox57D-p (108654924), 108654925, ACOX1 (108654890), Acox3 (115562872), 115565067, 115563758.
2. (2E,6Z,9Z,12Z,15Z,18Z,21Z)-Tetracosaheptaenoyl-CoA => (3R,6Z,9Z,12Z,15Z,18Z,21Z)-3-Hydroxytetracosahexaenoyl-CoA. (3R,6Z,9Z,12Z,15Z,18Z,21Z)-3-Hydroxytetracosahexaenoyl-CoA <=> (2E,6Z,9Z,12Z,15Z,18Z,21Z)-Tetracosaheptaenoyl-CoA + H2O (R07935, EC 4.2.1.119). Catalysed by (3R)-3-hydroxyacyl-CoA dehydrogenase / 3a,7a,12a-trihydroxy-5b-cholest-24-enoyl-CoA hydratase / enoyl-CoA hydratase 2: Mfe2 (108656784).
3. (3R,6Z,9Z,12Z,15Z,18Z,21Z)-3-Hydroxytetracosahexaenoyl-CoA => (6Z,9Z,12Z,15Z,18Z,21Z)-3-Oxotetracosahexaenoyl-CoA. (3R,6Z,9Z,12Z,15Z,18Z,21Z)-3-Hydroxytetracosahexaenoyl-CoA + NAD+ <=> (6Z,9Z,12Z,15Z,18Z,21Z)-3-Oxotetracosahexaenoyl-CoA + NADH + H+ (R07936, EC 1.1.1.-). Catalysed by (3R)-3-hydroxyacyl-CoA dehydrogenase / 3a,7a,12a-trihydroxy-5b-cholest-24-enoyl-CoA hydratase / enoyl-CoA hydratase 2: Mfe2.
4. (6Z,9Z,12Z,15Z,18Z,21Z)-3-Oxotetracosahexaenoyl-CoA => (4Z,7Z,10Z,13Z,16Z,19Z)-Docosahexaenoyl-CoA. (4Z,7Z,10Z,13Z,16Z,19Z)-Docosahexaenoyl-CoA + Acetyl-CoA <=> CoA + (6Z,9Z,12Z,15Z,18Z,21Z)-3-Oxotetracosahexaenoyl-CoA (R07937, EC 2.3.1.176). Catalysed by sterol carrier protein 2: 115564109, ScpX (115564111).
5. New starting compound: (6Z,9Z,12Z,15Z,18Z)-Tetracosapentaenoyl-CoA => (2E,6Z,9Z,12Z,15Z,18Z)-Tetracosahexaenoyl-CoA. (6Z,9Z,12Z,15Z,18Z)-Tetracosapentaenoyl-CoA + Oxygen <=> (2E,6Z,9Z,12Z,15Z,18Z)-Tetracosahexaenoyl-CoA + Hydrogen peroxide (R07950, EC 1.3.3.6). Catalysed by acyl-CoA oxidase: Acox57D-d, Acox57D-p, 108654925, ACOX1, Acox3, 115565067, 115563758.
6. (2E,6Z,9Z,12Z,15Z,18Z)-Tetracosahexaenoyl-CoA => (3R,6Z,9Z,12Z,15Z,18Z)-3-Hydroxytetracosapentaenoyl-CoA. (3R,6Z,9Z,12Z,15Z,18Z)-3-Hydroxytetracosapentaenoyl-CoA <=> (2E,6Z,9Z,12Z,15Z,18Z)-Tetracosahexaenoyl-CoA + H2O (R07951, EC 4.2.1.119). Catalysed by (3R)-3-hydroxyacyl-CoA dehydrogenase / 3a,7a,12a-trihydroxy-5b-cholest-24-enoyl-CoA hydratase / enoyl-CoA hydratase 2: Mfe2.
7. (3R,6Z,9Z,12Z,15Z,18Z)-3-Hydroxytetracosapentaenoyl-CoA => (6Z,9Z,12Z,15Z,18Z)-3-Oxotetracosapentaenoyl-CoA. (3R,6Z,9Z,12Z,15Z,18Z)-3-Hydroxytetracosapentaenoyl-CoA + NAD+ <=> (6Z,9Z,12Z,15Z,18Z)-3-Oxotetracosapentaenoyl-CoA + NADH + H+ (R07952, EC 1.1.1.-). Catalysed by (3R)-3-hydroxyacyl-CoA dehydrogenase / 3a,7a,12a-trihydroxy-5b-cholest-24-enoyl-CoA hydratase / enoyl-CoA hydratase 2: Mfe2.
8. (6Z,9Z,12Z,15Z,18Z)-3-Oxotetracosapentaenoyl-CoA => (4Z,7Z,10Z,13Z,16Z)-Docosapentaenoyl-CoA. (4Z,7Z,10Z,13Z,16Z)-Docosapentaenoyl-CoA + Acetyl-CoA <=> CoA + (6Z,9Z,12Z,15Z,18Z)-3-Oxotetracosapentaenoyl-CoA (R07953, EC 2.3.1.176). Catalysed by sterol carrier protein 2: 115564109, ScpX.

[Further reactions]
- Palmitoyl-CoA => 3-Oxostearoyl-CoA + CO2 + CoA. Malonyl-CoA + Palmitoyl-CoA <=> 3-Oxostearoyl-CoA + CoA + CO2 (R07758, EC 2.3.1.199). Catalysed by elongation of very long chain fatty acids protein 6: Baldspot (115562478).
- 3-Oxostearoyl-CoA + NADPH + H+ => NADP+ + 3-Hydroxyoctadecanoyl-CoA. 3-Oxostearoyl-CoA + NADPH + H+ <=> 3-Hydroxyoctadecanoyl-CoA + NADP+ (R07759, EC 1.1.1.330). Catalysed by 17beta-estradiol 17-dehydrogenase / very-long-chain 3-oxoacyl-CoA reductase: spidey (108655805), 115562358, 108649765.
- 3-Hydroxyoctadecanoyl-CoA => (2E)-Octadecenoyl-CoA. 3-Hydroxyoctadecanoyl-CoA <=> (2E)-Octadecenoyl-CoA + H2O (R07760, EC 4.2.1.134). Catalysed by very-long-chain (3R)-3-hydroxyacyl-CoA dehydratase: Hacd2 (115563940), Hacd1 (115562361).
- NADPH + H+ + (2E)-Octadecenoyl-CoA => Stearoyl-CoA. (2E)-Octadecenoyl-CoA + NADPH + H+ <=> Stearoyl-CoA + NADP+ (R07761, EC 1.3.1.93). Catalysed by very-long-chain enoyl-CoA reductase: Sc2 (108652307).
- Stearoyl-CoA => Oleoyl-CoA. Stearoyl-CoA + 2 Ferrocytochrome b5 + Oxygen + 2 H+ <=> Oleoyl-CoA + 2 Ferricytochrome b5 + 2 H2O (R02222, EC 1.14.19.1). Catalysed by stearoyl-CoA desaturase (Delta-9 desaturase): 108649099, 108660119, 108660146, 108657738, Desat1 (108658697), 115561930.
- Palmitoyl-CoA => Palmitoleoyl-CoA. Palmitoyl-CoA + 2 Ferrocytochrome b5 + Oxygen + 2 H+ <=> Palmitoleoyl-CoA + 2 Ferricytochrome b5 + 2 H2O (R12173, EC 1.14.19.1). Catalysed by stearoyl-CoA desaturase (Delta-9 desaturase): 108649099, 108660119, 108660146, 108657738, Desat1, 115561930.

[Other genes on the map]
- 108653856: elongation of very long chain fatty acids protein AAEL008004 [K10247; EC 2.3.1.199]
- 108652743: elongation of very long chain fatty acids protein F [K10249; EC 2.3.1.199]
- 108652744: elongation of very long chain fatty acids protein F-like [K10249; EC 2.3.1.199]
- 108653114: elongation of very long chain fatty acids protein F-like [K10249; EC 2.3.1.199]
- 108650136: elongation of very long chain fatty acids protein 4-like [K10249; EC 2.3.1.199]
- 108653125: elongation of very long chain fatty acids protein F-like [K10249; EC 2.3.1.199]
- Elovl7 (108659656): elongation of very long chain fatty acids protein isoform X1 [K10250; EC 2.3.1.199]
- 115563514: elongation of very long chain fatty acids protein AAEL008004 [K10250; EC 2.3.1.199]
- 108657725: elongation of very long chain fatty acids protein 7 [K10250; EC 2.3.1.199]
- sit (115562179): elongation of very long chain fatty acids protein 7 isoform X1 [K10250; EC 2.3.1.199]
- 108660347: elongation of very long chain fatty acids protein F [K10250; EC 2.3.1.199]
- 108659659: elongation of very long chain fatty acids protein AAEL008004 isoform X1 [K10250; EC 2.3.1.199]
- 108659657: elongation of very long chain fatty acids protein [K10250; EC 2.3.1.199]
- bond (108659395): elongation of very long chain fatty acids protein 7 [K10250; EC 2.3.1.199]

[Modules complete in this genome]
- Fatty acid elongation in endoplasmic reticulum (M00415)
- beta-Oxidation, peroxisome, VLCFA (M00861)
